A KEGG organism pathway
Organism: Isosphaera pallida (Prokaryotes > Bacteria > Planctomycetota > Isosphaera)
Projected from a reference pathway through KEGG orthologs, so not all of it need apply to this organism.

Reactions:
  5-Fluoromuconolactone => 2-Maleylacetate. 5-Fluoromuconolactone + H2O <=> 2-Maleylacetate + Hydrofluoric acid (R08120, EC 3.1.1.45). Catalysed by carboxymethylenebutenolidase: Isop_1166.
  4-Fluoromuconolactone => 2-Maleylacetate. 4-Fluoromuconolactone + H2O <=> 2-Maleylacetate + Hydrofluoric acid (R08121, EC 3.1.1.45). Catalysed by carboxymethylenebutenolidase: Isop_1166.

The pathway described above: Fluorobenzoate degradation - Isosphaera pallida
KEGG pathway ipa00364
Class: Metabolism > Xenobiotics biodegradation and metabolism
